Pathway: Citrate cycle (TCA cycle) - Shouchella lehensis
KEGG pathway ble00020
Organism: Shouchella lehensis (Prokaryotes > Bacteria > Bacilli > Shouchella)
Derived from the reference map by orthology, which does not show that the pathway is active here.
Class: Metabolism > Carbohydrate metabolism

## Citrate cycle (TCA cycle, Krebs cycle) (module M00009, complete in this genome)
(1) Acetyl-CoA + Oxaloacetate <=> Citrate. Citrate + CoA <=> Acetyl-CoA + H2O + Oxaloacetate (R00351, EC 2.3.3.1, 2.3.3.5). Catalysed by citrate synthase: BleG1_1637, BleG1_2709.
(2) Citrate <=> Isocitrate. Citrate <=> cis-Aconitate + H2O (R01325, EC 4.2.1.3). Catalysed by aconitate hydratase: BleG1_2150. Then: Isocitrate <=> cis-Aconitate + H2O (R01900, EC 4.2.1.3). Catalysed by aconitate hydratase: BleG1_2150. Alternatively: Citrate <=> Isocitrate (R01324, EC 4.2.1.3). Catalysed by aconitate hydratase: BleG1_2150.
(3) Isocitrate => 2-Oxoglutarate. Isocitrate + NADP+ <=> Oxalosuccinate + NADPH + H+ (R01899, EC 1.1.1.42). Catalysed by isocitrate dehydrogenase: BleG1_2708. Then: Oxalosuccinate <=> 2-Oxoglutarate + CO2 (R00268, EC 1.1.1.42). Catalysed by isocitrate dehydrogenase: BleG1_2708. Alternatively: Isocitrate + NADP+ <=> 2-Oxoglutarate + CO2 + NADPH + H+ (R00267, EC 1.1.1.42). Catalysed by isocitrate dehydrogenase: BleG1_2708.
(4) 2-Oxoglutarate + Enzyme N6-(lipoyl)lysine => [Dihydrolipoyllysine-residue succinyltransferase] S-succinyldihydrolipoyllysine. 2-Oxoglutarate + Thiamin diphosphate <=> 3-Carboxy-1-hydroxypropyl-ThPP + CO2 (R00621, EC 1.2.4.2). Catalysed by 2-oxoglutarate dehydrogenase E1 component: BleG1_2108. Then: 3-Carboxy-1-hydroxypropyl-ThPP + Enzyme N6-(lipoyl)lysine <=> [Dihydrolipoyllysine-residue succinyltransferase] S-succinyldihydrolipoyllysine + Thiamin diphosphate (R03316, EC 1.2.4.2). Catalysed by 2-oxoglutarate dehydrogenase E1 component: BleG1_2108. Alternatively: 2-Oxoglutarate + Enzyme N6-(lipoyl)lysine <=> [Dihydrolipoyllysine-residue succinyltransferase] S-succinyldihydrolipoyllysine + CO2 (R01700, EC 1.2.4.2). Catalysed by 2-oxoglutarate dehydrogenase E1 component: BleG1_2108.
(5) [Dihydrolipoyllysine-residue succinyltransferase] S-succinyldihydrolipoyllysine <=> Succinyl-CoA + Enzyme N6-(dihydrolipoyl)lysine. Succinyl-CoA + Enzyme N6-(dihydrolipoyl)lysine <=> CoA + [Dihydrolipoyllysine-residue succinyltransferase] S-succinyldihydrolipoyllysine (R02570, EC 2.3.1.61). Catalysed by 2-oxoglutarate dehydrogenase E2 component (dihydrolipoamide succinyltransferase): BleG1_2107.
(6) Enzyme N6-(dihydrolipoyl)lysine <=> Enzyme N6-(lipoyl)lysine. Enzyme N6-(dihydrolipoyl)lysine + NAD+ <=> Enzyme N6-(lipoyl)lysine + NADH + H+ (R07618, EC 1.8.1.4). Catalysed by dihydrolipoyl dehydrogenase: BleG1_2399, BleG1_2431.
(7) Succinyl-CoA <=> Succinate. ATP + Succinate + CoA <=> ADP + Orthophosphate + Succinyl-CoA (R00405, EC 6.2.1.5). Catalysed by succinyl-CoA synthetase alpha subunit: BleG1_2267; succinyl-CoA synthetase beta subunit: BleG1_2268.
(8) Succinate <=> Fumarate. Quinone + Succinate <=> Hydroquinone + Fumarate (R02164, EC 1.3.5.1). Catalysed by succinate dehydrogenase flavoprotein subunit: BleG1_2655; succinate dehydrogenase iron-sulfur subunit: BleG1_2654; succinate dehydrogenase cytochrome b subunit: BleG1_2656.
(9) Fumarate <=> (S)-Malate. (S)-Malate <=> Fumarate + H2O (R01082, EC 4.2.1.2). Catalysed by fumarate hydratase, class II: BleG1_1553.
(10) (S)-Malate => Oxaloacetate. (S)-Malate + NAD+ <=> Oxaloacetate + NADH + H+ (R00342, EC 1.1.1.37). Catalysed by malate dehydrogenase: BleG1_2707. Alternatively: (S)-Malate + Quinone <=> Oxaloacetate + Hydroquinone (R00361, EC 1.1.5.4). Catalysed by malate dehydrogenase (quinone): BleG1_3940.

## Pyruvate oxidation, pyruvate => acetyl-CoA (module M00307, complete in this genome)
(1) Pyruvate + Thiamin diphosphate => 2-(alpha-Hydroxyethyl)thiamine diphosphate. Pyruvate + Thiamin diphosphate <=> 2-(alpha-Hydroxyethyl)thiamine diphosphate + CO2 (R00014, EC 1.2.4.1). Catalysed by pyruvate dehydrogenase E1 component subunit alpha: BleG1_2402; pyruvate dehydrogenase E1 component subunit beta: BleG1_2401.
(2) 2-(alpha-Hydroxyethyl)thiamine diphosphate + Enzyme N6-(lipoyl)lysine <=> [Dihydrolipoyllysine-residue acetyltransferase] S-acetyldihydrolipoyllysine + Thiamin diphosphate (R03270, EC 1.2.4.1). Catalysed by pyruvate dehydrogenase E1 component subunit alpha: BleG1_2402; pyruvate dehydrogenase E1 component subunit beta: BleG1_2401.
(3) [Dihydrolipoyllysine-residue acetyltransferase] S-acetyldihydrolipoyllysine <=> Acetyl-CoA + Enzyme N6-(dihydrolipoyl)lysine. Acetyl-CoA + Enzyme N6-(dihydrolipoyl)lysine <=> CoA + [Dihydrolipoyllysine-residue acetyltransferase] S-acetyldihydrolipoyllysine (R02569, EC 2.3.1.12). Catalysed by pyruvate dehydrogenase E2 component (dihydrolipoyllysine-residue acetyltransferase): BleG1_2400.
Alternative to steps 1-3: Pyruvate => Acetyl-CoA. Pyruvate + CoA + NAD+ <=> Acetyl-CoA + CO2 + NADH + H+ (R00209, EC 1.2.1.104). Catalysed by pyruvate dehydrogenase E1 component subunit alpha: BleG1_2402; pyruvate dehydrogenase E1 component subunit beta: BleG1_2401; dihydrolipoyl dehydrogenase: BleG1_2399, BleG1_2431; pyruvate dehydrogenase E2 component (dihydrolipoyllysine-residue acetyltransferase): BleG1_2400.
(4) Enzyme N6-(dihydrolipoyl)lysine <=> Enzyme N6-(lipoyl)lysine. Reaction R07618 (BleG1_2399, BleG1_2431), as in step 6 of module M00009.

## Further reactions
Oxaloacetate => Phosphoenolpyruvate. ATP + Oxaloacetate <=> ADP + Phosphoenolpyruvate + CO2 (R00341, EC 4.1.1.49). Catalysed by phosphoenolpyruvate carboxykinase (ATP): BleG1_2794.
Pyruvate => Oxaloacetate. ATP + Pyruvate + HCO3- <=> ADP + Orthophosphate + Oxaloacetate (R00344, EC 6.4.1.1). Catalysed by pyruvate carboxylase: BleG1_2378.

## Modules complete in this genome
Citrate cycle, first carbon oxidation, oxaloacetate => 2-oxoglutarate (M00010)
Citrate cycle, second carbon oxidation, 2-oxoglutarate => oxaloacetate (M00011)
Gluconeogenesis, oxaloacetate => fructose-6P (M00003)
Citrate cycle (TCA cycle, Krebs cycle) (M00009)
Pyruvate oxidation, pyruvate => acetyl-CoA (M00307)
Methylcitrate cycle (M00982)
